# RNA polymerase - Moraxella nasicaprae
KEGG pathway mnc03020
Organism: Moraxella nasicaprae (Prokaryotes > Bacteria > other Gammaproteobacteria > Moraxella)
Projected from a reference pathway through KEGG orthologs, so not all of it need apply to this organism.
Class: Genetic Information Processing > Transcription

Genes:
  rpoB (LU297_06335): DNA-directed RNA polymerase subunit beta [K03043; EC 2.7.7.6]
  rpoC (LU297_06340): DNA-directed RNA polymerase subunit beta' [K03046; EC 2.7.7.6]
  rpoA (LU297_03395): DNA-directed RNA polymerase subunit alpha [K03040; EC 2.7.7.6]
  rpoZ (LU297_06965): DNA-directed RNA polymerase subunit omega [K03060; EC 2.7.7.6]
